MapMan bin: Protein homeostasis > ubiquitin-proteasome system > ubiquitin-fold protein conjugation > SUMO conjugation (sumoylation) > SUMO chain-forming-ligase E4 enzyme (PIAL)
Species: Phyllostachys edulis
Database: MapMan bin assignment (PLAZA 5.0)
Identifier: 19.2.2.2.5
Parent bin: Protein homeostasis > ubiquitin-proteasome system > ubiquitin-fold protein conjugation > SUMO conjugation (sumoylation)

Genes assigned to this bin (1):
- PH02Gene12688
